Protein modification > glycosylation > N-linked glycosylation > paucimannosidic N-glycan formation
Marchantia polymorpha, MapMan bin assignment (MapMan store resource 538)

Identifier: 18.1.1.7
Parent bin: Protein modification > glycosylation > N-linked glycosylation
Child terms with annotated genes: Protein modification > glycosylation > N-linked glycosylation > paucimannosidic N-glycan formation > beta-N-acetylhexosaminidase (HEXO) (2)

Protein modification > glycosylation > N-linked glycosylation > paucimannosidic N-glycan formation > beta-N-acetylhexosaminidase (HEXO) (2):
mapoly0053s0009, mapoly0130s0025
